A KEGG organism pathway
Organism: Rhodoferax saidenbachensis (Prokaryotes > Bacteria > Betaproteobacteria > Rhodoferax)
Genes are placed on KEGG's reference pathway by orthology. The organism may not use every step.
Only part of this genome's gene assignments is listed here.

[Genes]
RS694_12235: peptidylprolyl isomerase [K03767; EC 5.2.1.8]

Name of this pathway: Viral life cycle - HIV-1 - Rhodoferax saidenbachensis
KEGG pathway rsb03250
Class: Genetic Information Processing > Information processing in viruses
